Organism: Salinimicrobium sediminis. Proteins placed by automatic annotation (unreviewed entries).

Sub-pathway: N(2)-acetyl-L-ornithine from L-glutamate
Step 2 of 4: acetylglutamate kinase (EC 2.7.2.8). Genes: argB (SAMN06296241_1953, A0A285X6I8)
  N-acetyl-L-glutamate + ATP = N-acetyl-L-glutamyl 5-phosphate + ADP [RHEA:14629]
Step 3 of 4: N-acetyl-gamma-glutamyl-phosphate reductase (EC 1.2.1.38). Genes: argC (SAMN06296241_1956, A0A285X4Y1)
  N-acetyl-L-glutamate 5-semialdehyde + phosphate + NADP(+) = N-acetyl-L-glutamyl 5-phosphate + NADPH + H(+) [RHEA:21588]

Sub-pathway: carbamoyl phosphate from bicarbonate
Step 1 of 1: carbamoyl-phosphate synthase (glutamine-hydrolyzing) (EC 6.3.5.5). Genes: carA (SAMN06296241_2321, A0A285X640)
  hydrogencarbonate + L-glutamine + 2 ATP + H2O = carbamoyl phosphate + L-glutamate + 2 ADP + phosphate + 2 H(+) [RHEA:18633]
  L-glutamine + H2O = L-glutamate + NH4(+) [RHEA:15889]

Sub-pathway: L-arginine from L-ornithine and carbamoyl phosphate
Step 3 of 3: argininosuccinate lyase (EC 4.3.2.1). Genes: argH (SAMN06296241_1951, A0A285X512)
  2-(N(omega)-L-arginino)succinate = fumarate + L-arginine [RHEA:24020]

Not placed at a step:
Member: N-succinylornithine carbamoyltransferase (EC 2.1.3.11). Genes: argF' (SAMN06296241_1954, A0A285X513)
  N(2)-succinyl-L-ornithine + carbamoyl phosphate = N(2)-succinyl-L-citrulline + phosphate + H(+) [RHEA:25884]
Other members. Genes: SAMN06296241_1957 (A0A285X558)

Pathway: L-arginine biosynthesis (amino-acid biosynthesis) in Salinimicrobium sediminis.
